Organism: Wuchereria bancrofti. Proteins placed by automatic annotation (unreviewed entries).

Member: adrenodoxin-NADP(+) reductase (EC 1.18.1.6). Genes: WBA_LOCUS853 (A0A3P7DS79)
  2 reduced [adrenodoxin] + NADP(+) + H(+) = 2 oxidized [adrenodoxin] + NADPH [RHEA:42312]

Pathway: cholesterol metabolism (steroid metabolism) in Wuchereria bancrofti.
